Chst3
Organism: Mus musculus (translated from human by orthology)
Evidence: text mining, prediction, high-throughput screens or automatic expansion of pathway diagrams; not curated as such by hand
Identifier: O88199
Protein name: Carbohydrate sulfotransferase 3

Text-mined or predicted regulation:
1. Kdm5b (Lysine-specific demethylase 5B) induces transcription of Chst3 [IntAct, DoRothEA confidence D; PMID 24937458]
2. Transcription factors without a cited paper, each regulates transcription of Chst3: Adnp, Klf4, Klf6, Setdb1, Tp63 [ReMap, DoRothEA confidence D]; Cebpa, Ctcf, E2f1, Egr1, Esr1, Fos, Foxa1, Mitf, Stat1, Tfap2c, Vdr [PAZAR, DoRothEA confidence D]; Hnf4a [HOCOMOCO, PAZAR, DoRothEA confidence C]